suberin monomers biosynthesis

Organism: Glycine max
Source: SoyCyc table of 20230103 (computationally predicted pathway/genome database)

Identifier: PWY-1121
Pathway class: Metabolic Clusters; Plant Cell Structures
Linked pathways: docosanoyl-CoA -> very long chain fatty acid biosynthesis II; palmitoyl-CoA -> palmitate biosynthesis II (bacteria and plants); oleoyl-CoA -> oleate biosynthesis I (plants); L-phenylalanine -> L-phenylalanine biosynthesis II
Evidence in the reference record: experimental
References: PMID 19525321

Summary (from the reference record of this pathway):
Suberin is a polymeric plant cell wall constituent mainly found in the epidermal tissues of underground plant parts. Suberin consists of two domains, a polyaromatic and a polyaliphatic domain. The polyaromatics are predominately located within the primary cell wall, and the polyaliphatics are located between the primary cell wall and the plasmalemma. The two domains are supposed to be cross-linked. The exact qualitative and quantitative composition of suberin monomers varies in different species. The major monomers found in the potato tuber polyaliphatics are ω-hydroxyacids (mainly 18-hydroxyoleate) and α,ω-diacids (mainly octadecenedioate). The monomers of the polyaromatics are hydroxycinnamic acids and derivatives. N-feruloyltyramine is a major aromatic monomer found in suberized potato tubers. In addition to the aromatics and aliphatics components, glycerol has been reported a major suberin component in potato. The role of glycerol is proposed to interlink aliphatic monomers, and possibly also to link polyaliphatics to polyaromatics, during suberin polymer assembly. The polymerization step of aromatic monomers has been shown to involve a peroxidase reaction. Note that the biosynthesis of suberin aliphatic monomers shares the same upstream reactions with cutin biosynthesis, and the biosynthesis of aromatics shares the same upstream reactions with lignin biosynthesis. Although both suberin and cutin contain aliphatic monomers, suberin differs from cutin by the chain length of aliphatic monomers, which can range from C16 to C32. The pathway depicted here represents the biosynthesis of the major suberin monomers, namely 18-hydroxyoleate, octadecenedioate, and N-feruloyltyramine, characterized in potato, as well as very long chain aliphatic monomers found in many plants.

Reaction steps:
1. L-phenylalanine => trans-cinnamate + ammonium (EC 4.3.1.25, 4.3.1.24; PHENYLALANINE-AMMONIA-LYASE-RXN)
   enzyme: phenylalanine ammonia-lyase, encoded by Glyma.20G180800, Glyma.02G309300, Glyma.10G209800, Glyma.10G058200, Glyma.13G145000, Glyma.03G181700, Glyma.03G181600, Glyma.19G182300
2. H+ + trans-cinnamate + dioxygen + NADPH => H2O + NADP+ + 4-coumarate (EC 1.14.13.11; TRANS-CINNAMATE-4-MONOOXYGENASE-RXN)
   enzyme: cinnamate 4-hydroxylase, encoded by Glyma.20G114200, Glyma.02G236500, Glyma.10G275550, Glyma.14G205200
3. H+ + 4-coumarate + NADPH + dioxygen => trans-caffeate + H2O + NADP+ (EC 1.14.14.96; RXN-1103)
   no enzyme is linked to this step in the database
4. trans-caffeate + coenzyme A + ATP => (E)-caffeoyl-CoA + AMP + diphosphate (EC 6.2.1.12; RXN-1126)
   no enzyme is linked to this step in the database
5. S-adenosyl-L-methionine + (E)-caffeoyl-CoA => H+ + feruloyl-CoA + S-adenosyl-L-homocysteine (EC 2.1.1.104; CAFFEOYL-COA-O-METHYLTRANSFERASE-RXN)
   enzyme: caffeoyl-CoA O-methyltransferase, encoded by Glyma.17G171100, Glyma.02G103500, Glyma.08G104000, Glyma.08G030400, Glyma.08G030500, Glyma.08G175700, Glyma.01G187700, Glyma.01G004200, Glyma.15G250900, Glyma.07G214700, Glyma.11G054500, Glyma.05G223400
6. S-adenosyl-L-methionine + trans-caffeate => H+ + ferulate + S-adenosyl-L-homocysteine (EC 2.1.1.68; RXN-1104)
   enzyme: caffeate O-methyltransferase, encoded by Glyma.04G227800, Glyma.04G227700, Glyma.08G030400, Glyma.08G030500, Glyma.01G004200, Glyma.05G223400, Glyma.14G005000, Glyma.06G137300, Glyma.06G137100, Glyma.06G137200
   follows step 3
7. ferulate + ATP + coenzyme A => feruloyl-CoA + AMP + diphosphate (EC 6.2.1.34; 6.2.1.34-RXN)
   no enzyme is linked to this step in the database
8. feruloyl-CoA + tyramine => H+ + N-feruloyltyramine + coenzyme A (EC 2.3.1.110; TYRAMINE-N-FERULOYLTRANSFERASE-RXN)
   no enzyme is linked to this step in the database
   follows step 5
9. oleoyl-CoA + H2O => H+ + oleate + coenzyme A (EC 3.1.2.2; RXN-9666)
   enzyme: palmitoyl-CoA hydrolase, encoded by Glyma.18G246900, Glyma.18G232200, Glyma.18G224900, Glyma.18G232100, Glyma.18G232000, Glyma.18G232300, Glyma.03G015500, Glyma.03G009800, Glyma.09G260200, Glyma.09G246100, Glyma.07G075500, Glyma.07G075400, Glyma.07G071300, Glyma.07G205900, Glyma.07G018900, Glyma.08G204100, Glyma.02G139600, Glyma.02G224300, Glyma.04G204300, Glyma.04G204200
10. oleate + dioxygen + a reduced [NADPH-hemoprotein reductase] => 18-hydroxyoleate + an oxidized [NADPH-hemoprotein reductase] + H2O (EC 1.14.14.80; RXN-16400)
   enzyme: oleate 18-hydroxylase, encoded by Glyma.20G152333
   enzyme: long-chain fatty acid omega-monooxygenase, encoded by Glyma.03G129200, Glyma.03G008100, Glyma.03G193500, Glyma.14G192500, Glyma.05G208981, Glyma.05G208900, Glyma.13G152202, Glyma.11G175900, Glyma.11G185700, Glyma.07G043300, Glyma.07G069500, Glyma.08G015600, Glyma.08G015650, Glyma.12G087200, Glyma.16G011701
11. 18-hydroxyoleate + NADP+ => 18-oxo-oleate + NADPH + H+ (EC 1.1.1; RXN-16416)
   enzyme: 18-hydroxyoleate dehydrogenase, encoded by Glyma.17G132100, Glyma.20G154800, Glyma.02G108400, Glyma.10G239800, Glyma.08G193100, Glyma.01G048800, Glyma.15G024200, Glyma.07G009900, Glyma.11G026800, Glyma.13G350300, Glyma.05G050100
12. 18-oxo-oleate + NADP+ + H2O => α,ω-9Z-octadecenedioate + NADPH + 2 H+ (EC 1.2.1; RXN-16417)
   no enzyme is linked to this step in the database
13. α,ω-9Z-octadecenedioate + coenzyme A + ATP => ω-carboxy-(9Z)-octadec-9-enoyl-CoA + diphosphate + AMP (EC 6.2.1.3; RXN-16418)
   no enzyme is linked to this step in the database
14. palmitoyl-CoA + H2O => H+ + palmitate + coenzyme A (EC 3.1.2.2; PALMITOYL-COA-HYDROLASE-RXN)
   enzyme: palmitoyl-CoA thioesterase, encoded by Glyma.01G231600, Glyma.11G014500, Glyma.03G197700, Glyma.18G246900, Glyma.18G232200, Glyma.18G232100, Glyma.18G232000, Glyma.18G232300, Glyma.03G009800, Glyma.09G260200, Glyma.09G246100, Glyma.07G071300, Glyma.07G205900, Glyma.02G139600
   enzyme: palmitoyl-CoA hydrolase, encoded by Glyma.18G224900, Glyma.03G015500, Glyma.07G075500, Glyma.07G075400, Glyma.07G018900, Glyma.08G204100, Glyma.02G224300, Glyma.04G204300, Glyma.04G204200
15. palmitate + dioxygen + a reduced [NADPH-hemoprotein reductase] => 16-hydroxypalmitate + an oxidized [NADPH-hemoprotein reductase] + H2O (EC 1.14.14.80; RXN-16398)
   enzyme: palmitate ω-hydroxylase, encoded by Glyma.20G152333
   enzyme: long-chain fatty acid omega-monooxygenase, encoded by Glyma.03G129200, Glyma.03G008100, Glyma.03G193500, Glyma.14G192500, Glyma.05G208981, Glyma.05G208900, Glyma.13G152202, Glyma.11G175900, Glyma.11G185700, Glyma.07G043300, Glyma.07G069500, Glyma.08G015600, Glyma.08G015650, Glyma.12G087200, Glyma.16G011701
16. 16-hydroxypalmitate + coenzyme A + ATP => 16-hydroxypalmitoyl-CoA + diphosphate + AMP (EC 6.2.1.3; RXN-16389)
   enzyme: long-chain-fatty-acid--CoA ligase, encoded by Glyma.18G076900, Glyma.19G218300, Glyma.06G112900, Glyma.14G149700, Glyma.U043801, Glyma.05G216600, Glyma.05G087900, Glyma.13G010100, Glyma.13G079900, Glyma.11G122500, Glyma.11G017900, Glyma.07G019100, Glyma.07G116200, Glyma.07G161900, Glyma.01G225200, Glyma.08G204300, Glyma.08G329700, Glyma.08G022401, Glyma.10G249700, Glyma.10G092900, Glyma.10G010800, Glyma.12G047400, Glyma.12G104450, Glyma.02G010300, Glyma.20G060300, Glyma.20G060100, Glyma.20G007900, Glyma.20G143900
17. docosanoyl-CoA + NADPH + dioxygen + H+ => 22-hydroxy-docosanoyl-CoA + NADP+ + H2O (EC 1.14.13; RXN-12155)
   no enzyme is linked to this step in the database
18. 22-hydroxy-docosanoyl-CoA + NADP+ => 22-oxo-docosanoyl-CoA + NADPH + H+ (EC 1.1.1; RXN-12156)
   no enzyme is linked to this step in the database
19. 22-oxo-docosanoyl-CoA + NADP+ + H2O => 22-carboxy-docosanoyl-CoA + NADPH + 2 H+ (EC 1.2.1; RXN-12157)
   no enzyme is linked to this step in the database

Genes (108): Glyma.20G180800, Glyma.02G309300, Glyma.10G209800, Glyma.10G058200, Glyma.13G145000, Glyma.03G181700, Glyma.03G181600, Glyma.19G182300, Glyma.20G114200, Glyma.02G236500, Glyma.10G275550, Glyma.14G205200, Glyma.17G171100, Glyma.02G103500, Glyma.08G104000, Glyma.08G030400, Glyma.08G030500, Glyma.08G175700, Glyma.01G187700, Glyma.01G004200, Glyma.15G250900, Glyma.07G214700, Glyma.11G054500, Glyma.05G223400, Glyma.04G227800, Glyma.04G227700, Glyma.14G005000, Glyma.06G137300, Glyma.06G137100, Glyma.06G137200, Glyma.18G246900, Glyma.18G232200, Glyma.18G224900, Glyma.18G232100, Glyma.18G232000, Glyma.18G232300, Glyma.03G015500, Glyma.03G009800, Glyma.09G260200, Glyma.09G246100, Glyma.07G075500, Glyma.07G075400, Glyma.07G071300, Glyma.07G205900, Glyma.07G018900, Glyma.08G204100, Glyma.02G139600, Glyma.02G224300, Glyma.04G204300, Glyma.04G204200, Glyma.20G152333, Glyma.03G129200, Glyma.03G008100, Glyma.03G193500, Glyma.14G192500, Glyma.05G208981, Glyma.05G208900, Glyma.13G152202, Glyma.11G175900, Glyma.11G185700, Glyma.07G043300, Glyma.07G069500, Glyma.08G015600, Glyma.08G015650, Glyma.12G087200, Glyma.16G011701, Glyma.17G132100, Glyma.20G154800, Glyma.02G108400, Glyma.10G239800, Glyma.08G193100, Glyma.01G048800, Glyma.15G024200, Glyma.07G009900, Glyma.11G026800, Glyma.13G350300, Glyma.05G050100, Glyma.01G231600, Glyma.11G014500, Glyma.03G197700, Glyma.18G076900, Glyma.19G218300, Glyma.06G112900, Glyma.14G149700, Glyma.U043801, Glyma.05G216600, Glyma.05G087900, Glyma.13G010100, Glyma.13G079900, Glyma.11G122500, Glyma.11G017900, Glyma.07G019100, Glyma.07G116200, Glyma.07G161900, Glyma.01G225200, Glyma.08G204300, Glyma.08G329700, Glyma.08G022401, Glyma.10G249700, Glyma.10G092900, Glyma.10G010800, Glyma.12G047400, Glyma.12G104450, Glyma.02G010300, Glyma.20G060300, Glyma.20G060100, Glyma.20G007900, Glyma.20G143900
